# beta-Alanine metabolism - Rhodococcus sp. 008
KEGG pathway rhod00410
Organism: Rhodococcus sp. 008 (Prokaryotes > Bacteria > Actinomycetota > Rhodococcus)
Derived from the reference map by orthology, which does not show that the pathway is active here.
Class: Metabolism > Metabolism of other amino acids

[Reactions]
  Propanoyl-CoA <=> Propenoyl-CoA. Propanoyl-CoA + Oxygen <=> Propenoyl-CoA + Hydrogen peroxide (R12356, EC 1.3.3.6). Catalysed by acyl-CoA oxidase: AOT96_18785.
  Propenoyl-CoA <=> 3-Hydroxypropionyl-CoA. 3-Hydroxypropionyl-CoA <=> Propenoyl-CoA + H2O (R03045, EC 4.2.1.17). Catalysed by enoyl-CoA hydratase: AOT96_22550, AOT96_30235; 3-hydroxyacyl-CoA dehydrogenase / enoyl-CoA hydratase / 3-hydroxybutyryl-CoA epimerase: AOT96_12625.
  3-Oxopropanoate => Acetyl-CoA. 3-Oxopropanoate + CoA + NAD+ <=> Acetyl-CoA + CO2 + NADH + H+ (R00705, EC 1.2.1.18, 1.2.1.27). Catalysed by malonate-semialdehyde dehydrogenase (acetylating) / methylmalonate-semialdehyde dehydrogenase: AOT96_06300, AOT96_20530, AOT96_30255.
  3-Oxopropanoate => Acetyl-CoA. 3-Oxopropanoate + CoA + NADP+ <=> Acetyl-CoA + CO2 + NADPH + H+ (R00706, EC 1.2.1.18). Catalysed by malonate-semialdehyde dehydrogenase (acetylating) / methylmalonate-semialdehyde dehydrogenase: AOT96_06300, AOT96_20530, AOT96_30255.
  beta-Alanine <=> 3-Oxopropanoate. beta-Alanine + 2-Oxoglutarate <=> 3-Oxopropanoate + L-Glutamate (R00908, EC 2.6.1.19). Catalysed by 4-aminobutyrate aminotransferase / (S)-3-amino-2-methylpropionate transaminase / 5-aminovalerate transaminase: AOT96_06790, AOT96_08010, AOT96_13630.
  beta-Alanine => Pantothenate. ATP + (R)-Pantoate + beta-Alanine <=> AMP + Diphosphate + Pantothenate (R02473, EC 6.3.2.1). Catalysed by pantoate--beta-alanine ligase: AOT96_13940.
  L-Aspartate => beta-Alanine. L-Aspartate <=> beta-Alanine + CO2 (R00489, EC 4.1.1.11, 4.1.1.15). Catalysed by aspartate 1-decarboxylase: AOT96_13945; glutamate decarboxylase: AOT96_27680.
  3-Aminopropanal => beta-Alanine. 3-Aminopropanal + NAD+ + H2O <=> beta-Alanine + NADH + H+ (R00904, EC 1.2.1.3). Catalysed by aldehyde dehydrogenase (NAD+): AOT96_08940, AOT96_13315, AOT96_15845, AOT96_27020, AOT96_30700, AOT96_31855, AOT96_32115.
  4-Aminobutyraldehyde => 4-Aminobutanoate. 4-Aminobutyraldehyde + NAD+ + H2O <=> 4-Aminobutanoate + NADH + H+ (R02549, EC 1.2.1.3). Catalysed by aldehyde dehydrogenase (NAD+): AOT96_08940, AOT96_13315, AOT96_15845, AOT96_27020, AOT96_30700, AOT96_31855, AOT96_32115.
